Pathway: Lipoic acid metabolism - Seriola dumerili (greater amberjack)
KEGG pathway sdu00785
Organism: Seriola dumerili (greater amberjack) (Eukaryotes > Animals > Fishes > other Teleostei)
The steps and any description are KEGG's general ones. This genome's genes are matched to them by orthology.
Class: Metabolism > Metabolism of cofactors and vitamins

[Pyruvate oxidation, pyruvate => acetyl-CoA (module M00307, complete in this genome)]
1. Pyruvate + Thiamin diphosphate => 2-(alpha-Hydroxyethyl)thiamine diphosphate. Pyruvate + Thiamin diphosphate <=> 2-(alpha-Hydroxyethyl)thiamine diphosphate + CO2 (R00014, EC 1.2.4.1). Catalysed by pyruvate dehydrogenase E1 component subunit alpha: pdha1a (111234406), pdha1b (111238317); pyruvate dehydrogenase E1 component subunit beta: pdhb (111219362).
2. 2-(alpha-Hydroxyethyl)thiamine diphosphate + Enzyme N6-(lipoyl)lysine <=> [Dihydrolipoyllysine-residue acetyltransferase] S-acetyldihydrolipoyllysine + Thiamin diphosphate (R03270, EC 1.2.4.1). Catalysed by pyruvate dehydrogenase E1 component subunit alpha: pdha1a, pdha1b; pyruvate dehydrogenase E1 component subunit beta: pdhb.
3. [Dihydrolipoyllysine-residue acetyltransferase] S-acetyldihydrolipoyllysine => Acetyl-CoA + Enzyme N6-(dihydrolipoyl)lysine. Acetyl-CoA + Enzyme N6-(dihydrolipoyl)lysine <=> CoA + [Dihydrolipoyllysine-residue acetyltransferase] S-acetyldihydrolipoyllysine (R02569, EC 2.3.1.12). Catalysed by pyruvate dehydrogenase E2 component (dihydrolipoyllysine-residue acetyltransferase): dlat (111234283).
Alternative to steps 1-3: Pyruvate => Acetyl-CoA. Pyruvate + CoA + NAD+ <=> Acetyl-CoA + CO2 + NADH + H+ (R00209, EC 1.2.1.104). Catalysed by pyruvate dehydrogenase E1 component subunit alpha: pdha1a, pdha1b; pyruvate dehydrogenase E1 component subunit beta: pdhb; dihydrolipoyl dehydrogenase: dldh (111236031); pyruvate dehydrogenase E2 component (dihydrolipoyllysine-residue acetyltransferase): dlat.
4. Enzyme N6-(dihydrolipoyl)lysine <=> Enzyme N6-(lipoyl)lysine. Enzyme N6-(dihydrolipoyl)lysine + NAD+ <=> Enzyme N6-(lipoyl)lysine + NADH + H+ (R07618, EC 1.8.1.4). Catalysed by dihydrolipoyl dehydrogenase: dldh.

[Glycine cleavage system (module M00621, complete in this genome)]
1. Glycine + Lipoylprotein <=> [Protein]-S8-aminomethyldihydrolipoyllysine + CO2 (R03425, EC 1.4.4.2). Catalysed by glycine cleavage system P protein (glycine dehydrogenase): gldc (111237722).
2. [Protein]-S8-aminomethyldihydrolipoyllysine + Tetrahydrofolate <=> Dihydrolipoylprotein + 5,10-Methylenetetrahydrofolate + Ammonia (R04125, EC 2.1.2.10). Catalysed by glycine cleavage system T protein (aminomethyltransferase): amt (111230737).
3. Dihydrolipoylprotein <=> Lipoylprotein. Dihydrolipoylprotein + NAD+ <=> Lipoylprotein + NADH + H+ (R03815, EC 1.8.1.4). Catalysed by dihydrolipoyl dehydrogenase: dldh.
4. From the substrate of step 2: Glycine + Tetrahydrofolate => Ammonia + 5,10-Methylenetetrahydrofolate. Glycine + Tetrahydrofolate + NAD+ <=> 5,10-Methylenetetrahydrofolate + Ammonia + CO2 + NADH + H+ (R01221, EC 1.4.1.27). Catalysed by glycine cleavage system P protein (glycine dehydrogenase): gldc; dihydrolipoyl dehydrogenase: dldh; glycine cleavage system T protein (aminomethyltransferase): amt; glycine cleavage system H protein: 111228559, gcshb (111236585).

[Lipoic acid biosynthesis, animals and bacteria, octanoyl-ACP => dihydrolipoyl-H => dihydrolipoyl-E2 (module M00883, complete in this genome)]
1. Octanoyl-[acp] => [Glycine cleavage system H]-N6-octanoyl-L-lysine. Octanoyl-[acp] + Glycine cleavage system H <=> [Glycine cleavage system H]-N6-octanoyl-L-lysine + Acyl-carrier protein (R12428, EC 2.3.1.181). Catalysed by lipoyl(octanoyl) transferase 2: lipt2 (111216849).
2. [Glycine cleavage system H]-N6-octanoyl-L-lysine => Dihydrolipoylprotein. [Glycine cleavage system H]-N6-octanoyl-L-lysine + [Fe-S] cluster scaffold protein carrying a [4Fe-4S]2+ cluster + 2 S-Adenosyl-L-methionine + 2 Reduced [2Fe-2S] ferredoxin + 8 H+ <=> Dihydrolipoylprotein + [Fe-S] cluster scaffold protein + 2 Hydrogen sulfide + 4 Fe2+ + 2 L-Methionine + 2 5'-Deoxyadenosine + 2 Oxidized [2Fe-2S] ferredoxin (R12424, EC 2.8.1.8). Catalysed by lipoyl synthase: lias (111231407).
3. Dihydrolipoylprotein => Enzyme N6-(dihydrolipoyl)lysine. Dihydrolipoylprotein + Lipoyl-carrier protein E2 <=> Glycine cleavage system H + Enzyme N6-(dihydrolipoyl)lysine (R12432, EC 2.3.1.204). Catalysed by lipoyltransferase 1: lipt1 (111240055).

[Lipoic acid biosynthesis, plants and bacteria, octanoyl-ACP => dihydrolipoyl-E2/H (module M00881, partly present)]
1. Octanoyl-[acp] => [Lipoyl-carrier protein E2]-N6-octanoyl-L-lysine. Octanoyl-[acp] + Lipoyl-carrier protein E2 <=> [Lipoyl-carrier protein E2]-N6-octanoyl-L-lysine + Acyl-carrier protein (R12427, EC 2.3.1.181). Catalysed by lipoyltransferase 1: lipt1.
2. [Lipoyl-carrier protein E2]-N6-octanoyl-L-lysine => Enzyme N6-(dihydrolipoyl)lysine. [Lipoyl-carrier protein E2]-N6-octanoyl-L-lysine + [Fe-S] cluster scaffold protein carrying a [4Fe-4S]2+ cluster + 2 S-Adenosyl-L-methionine + 2 Reduced [2Fe-2S] ferredoxin + 8 H+ <=> Enzyme N6-(dihydrolipoyl)lysine + [Fe-S] cluster scaffold protein + 2 Hydrogen sulfide + 4 Fe2+ + 2 L-Methionine + 2 5'-Deoxyadenosine + 2 Oxidized [2Fe-2S] ferredoxin (R12423, EC 2.8.1.8). Catalysed by lipoyl synthase: lias.
3. From the substrate of step 1: Octanoyl-[acp] => [Glycine cleavage system H]-N6-octanoyl-L-lysine. Reaction R12428 (lipt2), as in step 1 of module M00883.
4. [Glycine cleavage system H]-N6-octanoyl-L-lysine => Dihydrolipoylprotein. Reaction R12424 (lias), as in step 2 of module M00883.

[Further reactions]
Links Enzyme N6-(dihydrolipoyl)lysine + 2-Methylpropanoyl-CoA and [Dihydrolipoyllysine-residue (2-methylpropanoyl)transferase] S-(2-methylpropanoyl)dihydrolipoyllysine. 2-Methylpropanoyl-CoA + Enzyme N6-(dihydrolipoyl)lysine <=> CoA + [Dihydrolipoyllysine-residue (2-methylpropanoyl)transferase] S-(2-methylpropanoyl)dihydrolipoyllysine (R02662, EC 2.3.1.168). Catalysed by 2-oxoisovalerate dehydrogenase E2 component (dihydrolipoyl transacylase): dbt (111236224).
Links Enzyme N6-(dihydrolipoyl)lysine + (S)-2-Methylbutanoyl-CoA and [Dihydrolipoyllysine-residue (2-methylpropanoyl)transferase] S-(2-methylbutanoyl)dihydrolipoyllysine. (S)-2-Methylbutanoyl-CoA + Enzyme N6-(dihydrolipoyl)lysine <=> CoA + [Dihydrolipoyllysine-residue (2-methylpropanoyl)transferase] S-(2-methylbutanoyl)dihydrolipoyllysine (R03174, EC 2.3.1.168). Catalysed by 2-oxoisovalerate dehydrogenase E2 component (dihydrolipoyl transacylase): dbt.
Links Enzyme N6-(dihydrolipoyl)lysine + 3-Methylbutanoyl-CoA and [Dihydrolipoyllysine-residue (2-methylpropanoyl)transferase] S-(3-methylbutanoyl)dihydrolipoyllysine. 3-Methylbutanoyl-CoA + Enzyme N6-(dihydrolipoyl)lysine <=> CoA + [Dihydrolipoyllysine-residue (2-methylpropanoyl)transferase] S-(3-methylbutanoyl)dihydrolipoyllysine (R04097, EC 2.3.1.168). Catalysed by 2-oxoisovalerate dehydrogenase E2 component (dihydrolipoyl transacylase): dbt.
2-Oxoglutarate + Thiamin diphosphate => 3-Carboxy-1-hydroxypropyl-ThPP. 2-Oxoglutarate + Thiamin diphosphate <=> 3-Carboxy-1-hydroxypropyl-ThPP + CO2 (R00621, EC 1.2.4.2). Catalysed by 2-oxoglutarate dehydrogenase E1 component: ogdhl (111235214), ogdha (111236935), ogdhb (111239653).
3-Carboxy-1-hydroxypropyl-ThPP + Enzyme N6-(lipoyl)lysine <=> [Dihydrolipoyllysine-residue succinyltransferase] S-succinyldihydrolipoyllysine + Thiamin diphosphate (R03316, EC 1.2.4.2). Catalysed by 2-oxoglutarate dehydrogenase E1 component: ogdhl, ogdha, ogdhb.
Links Thiamin diphosphate + 3-Methyl-2-oxobutanoic acid and 2-Methyl-1-hydroxypropyl-ThPP. 3-Methyl-2-oxobutanoic acid + Thiamin diphosphate <=> 2-Methyl-1-hydroxypropyl-ThPP + CO2 (R07599, EC 1.2.4.4). Catalysed by 2-oxoisovalerate dehydrogenase E1 component subunit alpha: bckdha (111216769); 2-oxoisovalerate dehydrogenase E1 component subunit beta: bckdhb (111227756).
Links 2-Methyl-1-hydroxypropyl-ThPP + Enzyme N6-(lipoyl)lysine and Thiamin diphosphate + [Dihydrolipoyllysine-residue (2-methylpropanoyl)transferase] S-(2-methylpropanoyl)dihydrolipoyllysine. 2-Methyl-1-hydroxypropyl-ThPP + Enzyme N6-(lipoyl)lysine <=> [Dihydrolipoyllysine-residue (2-methylpropanoyl)transferase] S-(2-methylpropanoyl)dihydrolipoyllysine + Thiamin diphosphate (R07600, EC 1.2.4.4). Catalysed by 2-oxoisovalerate dehydrogenase E1 component subunit alpha: bckdha; 2-oxoisovalerate dehydrogenase E1 component subunit beta: bckdhb.
Links Thiamin diphosphate + 4-Methyl-2-oxopentanoate and 3-Methyl-1-hydroxybutyl-ThPP. 4-Methyl-2-oxopentanoate + Thiamin diphosphate <=> 3-Methyl-1-hydroxybutyl-ThPP + CO2 (R07601, EC 1.2.4.4). Catalysed by 2-oxoisovalerate dehydrogenase E1 component subunit alpha: bckdha; 2-oxoisovalerate dehydrogenase E1 component subunit beta: bckdhb.
Links 3-Methyl-1-hydroxybutyl-ThPP + Enzyme N6-(lipoyl)lysine and Thiamin diphosphate + [Dihydrolipoyllysine-residue (2-methylpropanoyl)transferase] S-(3-methylbutanoyl)dihydrolipoyllysine. 3-Methyl-1-hydroxybutyl-ThPP + Enzyme N6-(lipoyl)lysine <=> [Dihydrolipoyllysine-residue (2-methylpropanoyl)transferase] S-(3-methylbutanoyl)dihydrolipoyllysine + Thiamin diphosphate (R07602, EC 1.2.4.4). Catalysed by 2-oxoisovalerate dehydrogenase E1 component subunit alpha: bckdha; 2-oxoisovalerate dehydrogenase E1 component subunit beta: bckdhb.
Links Thiamin diphosphate + (S)-3-Methyl-2-oxopentanoic acid and 2-Methyl-1-hydroxybutyl-ThPP. (S)-3-Methyl-2-oxopentanoic acid + Thiamin diphosphate <=> 2-Methyl-1-hydroxybutyl-ThPP + CO2 (R07603, EC 1.2.4.4). Catalysed by 2-oxoisovalerate dehydrogenase E1 component subunit alpha: bckdha; 2-oxoisovalerate dehydrogenase E1 component subunit beta: bckdhb.
Links 2-Methyl-1-hydroxybutyl-ThPP + Enzyme N6-(lipoyl)lysine and Thiamin diphosphate + [Dihydrolipoyllysine-residue (2-methylpropanoyl)transferase] S-(2-methylbutanoyl)dihydrolipoyllysine. 2-Methyl-1-hydroxybutyl-ThPP + Enzyme N6-(lipoyl)lysine <=> [Dihydrolipoyllysine-residue (2-methylpropanoyl)transferase] S-(2-methylbutanoyl)dihydrolipoyllysine + Thiamin diphosphate (R07604, EC 1.2.4.4). Catalysed by 2-oxoisovalerate dehydrogenase E1 component subunit alpha: bckdha; 2-oxoisovalerate dehydrogenase E1 component subunit beta: bckdhb.
Thiamin diphosphate + 2-Oxoadipate => 4-Carboxy-1-hydroxybutyryl-ThPP. 2-Oxoadipate + Thiamin diphosphate <=> 4-Carboxy-1-hydroxybutyryl-ThPP + CO2 (R13166, EC 1.2.4.-). Catalysed by 2-oxoadipate dehydrogenase E1 component: dhtkd1 (111229832).
4-Carboxy-1-hydroxybutyryl-ThPP + Enzyme N6-(lipoyl)lysine <=> [Dihydrolipoyllysine-residue succinyltransferase] S-glutaryldihydrolipoyllysine + Thiamin diphosphate (R13167, EC 1.2.4.-). Catalysed by 2-oxoadipate dehydrogenase E1 component: dhtkd1.
[Dihydrolipoyllysine-residue succinyltransferase] S-glutaryldihydrolipoyllysine => Enzyme N6-(dihydrolipoyl)lysine + Glutaryl-CoA. Glutaryl-CoA + Enzyme N6-(dihydrolipoyl)lysine <=> CoA + [Dihydrolipoyllysine-residue succinyltransferase] S-glutaryldihydrolipoyllysine (R02571, EC 2.3.1.61). Catalysed by 2-oxoglutarate dehydrogenase E2 component (dihydrolipoamide succinyltransferase): dlst (111226192), dlst (111239421).
[Dihydrolipoyllysine-residue succinyltransferase] S-succinyldihydrolipoyllysine => Succinyl-CoA + Enzyme N6-(dihydrolipoyl)lysine. Succinyl-CoA + Enzyme N6-(dihydrolipoyl)lysine <=> CoA + [Dihydrolipoyllysine-residue succinyltransferase] S-succinyldihydrolipoyllysine (R02570, EC 2.3.1.61). Catalysed by 2-oxoglutarate dehydrogenase E2 component (dihydrolipoamide succinyltransferase): dlst.
Lipoyl-AMP => Enzyme N6-(lipoyl)lysine. Lipoyl-AMP + Lipoyl-carrier protein E2 <=> Enzyme N6-(lipoyl)lysine + AMP (R12450). Catalysed by lipoyltransferase 1: lipt1.

[Modules complete in this genome]
Glycine cleavage system (M00621)
Pyruvate oxidation, pyruvate => acetyl-CoA (M00307)
Lipoic acid biosynthesis, eukaryotes, octanoyl-ACP => dihydrolipoyl-H (M00882)
Lipoic acid biosynthesis, animals and bacteria, octanoyl-ACP => dihydrolipoyl-H => dihydrolipoyl-E2 (M00883)
